A KEGG organism pathway
Organism: Eublepharis macularius (Leopard gecko) (Eukaryotes > Animals > Reptiles > Squamata)
Genes are placed on KEGG's reference pathway by orthology. The organism may not use every step.

## Reaction sequence 1
(1) L-Tryptophan => L-Formylkynurenine. L-Tryptophan + Oxygen <=> L-Formylkynurenine (R00678, EC 1.13.11.11, 1.13.11.52). Catalysed by tryptophan 2,3-dioxygenase: TDO2 (129336888); indoleamine 2,3-dioxygenase: IDO2 (129341838).
(2) L-Formylkynurenine => L-Kynurenine. L-Formylkynurenine + H2O <=> Formate + L-Kynurenine (R01959, EC 3.5.1.9). Catalysed by arylformamidase: AFMID (129326977).
(3) L-Kynurenine => 3-Hydroxy-L-kynurenine. L-Kynurenine + Oxygen + NADPH + H+ <=> 3-Hydroxy-L-kynurenine + NADP+ + H2O (R01960, EC 1.14.13.9). Catalysed by kynurenine 3-monooxygenase: KMO (129340029).
(4) 3-Hydroxy-L-kynurenine => 3-Hydroxyanthranilate. 3-Hydroxy-L-kynurenine + H2O <=> 3-Hydroxyanthranilate + L-Alanine (R02668, EC 3.7.1.3). Catalysed by kynureninase: KYNU (129325064).
(5) 3-Hydroxyanthranilate => 2-Amino-3-carboxymuconate semialdehyde. 3-Hydroxyanthranilate + Oxygen <=> 2-Amino-3-carboxymuconate semialdehyde (R02665, EC 1.13.11.6). Catalysed by 3-hydroxyanthranilate 3,4-dioxygenase: HAAO (129334229).
(6) 2-Amino-3-carboxymuconate semialdehyde => 2-Aminomuconate semialdehyde. 2-Amino-3-carboxymuconate semialdehyde <=> 2-Aminomuconate semialdehyde + CO2 (R04323, EC 4.1.1.45). Catalysed by aminocarboxymuconate-semialdehyde decarboxylase: ACMSD (129325037).
(7) 2-Aminomuconate semialdehyde => 2-Aminomuconate. 2-Aminomuconate semialdehyde + NAD+ + H2O <=> 2-Aminomuconate + H+ + NADH (R03889, EC 1.2.1.32). Catalysed by aminomuconate-semialdehyde dehydrogenase: ALDH8A1 (129327841).

## Reaction sequence 2
(1) L-Tryptophan => 5-Hydroxy-L-tryptophan. Tetrahydrobiopterin + L-Tryptophan + Oxygen <=> 5-Hydroxy-L-tryptophan + Dihydrobiopterin + H2O (R01814, EC 1.14.16.4). Catalysed by tryptophan 5-monooxygenase: TPH1 (129324601), TPH2 (129335890).
(2) 5-Hydroxy-L-tryptophan => Serotonin. 5-Hydroxy-L-tryptophan <=> Serotonin + CO2 (R02701, EC 4.1.1.28). Catalysed by aromatic-L-amino-acid/L-tryptophan decarboxylase: DDC (129337621).
(3) Serotonin => N-Acetylserotonin. Acetyl-CoA + Serotonin <=> CoA + N-Acetylserotonin (R02911, EC 2.3.1.87). Catalysed by arylalkylamine N-acetyltransferase: AANAT (129328344).
(4) N-Acetylserotonin => Melatonin. S-Adenosyl-L-methionine + N-Acetylserotonin <=> S-Adenosyl-L-homocysteine + Melatonin (R03130, EC 2.1.1.4). Catalysed by acetylserotonin O-methyltransferase: 129326071, 129326177, 129326459, 129326477, ASMT (129326550).

## Further reactions
* L-Tryptophan => Tryptamine. L-Tryptophan <=> Tryptamine + CO2 (R00685, EC 4.1.1.105, 4.1.1.28). Catalysed by aromatic-L-amino-acid/L-tryptophan decarboxylase: DDC.
* 3-Hydroxyanthranilate => Cinnavalininate. 2 3-Hydroxyanthranilate + 4 Oxygen <=> Cinnavalininate + 2 Superoxide + 2 Hydrogen peroxide + 2 H+ (R02670, EC 1.11.1.6). Catalysed by catalase: CAT (129324248).
* Indole-3-acetaldehyde => Indole-3-acetate. Indole-3-acetaldehyde + NAD+ + H2O <=> Indole-3-acetate + NADH + H+ (R02678, EC 1.2.1.3). Catalysed by aldehyde dehydrogenase (NAD+): ALDH16A1 (129338381), ALDH2 (129341103), ALDH3A2 (129344777); aldehyde dehydrogenase family 9 member A1: 129324783, 129324901, 129330169; aldehyde dehydrogenase family 7 member A1: ALDH7A1 (129334560).
* L-Tryptophan => Indolepyruvate. L-Tryptophan + H2O + Oxygen <=> Indolepyruvate + Ammonia + Hydrogen peroxide (R00677, EC 1.4.3.2). Catalysed by L-amino-acid oxidase: 129327468, 129327681, 129327696, 129327697, 129327698, 129328350, 129328515, 129328976, 129329228.
* L-Formylkynurenine => Formylanthranilate. L-Formylkynurenine + H2O <=> Formylanthranilate + L-Alanine (R03936, EC 3.7.1.3). Catalysed by kynureninase: KYNU.
* Formylanthranilate => Anthranilate. Formylanthranilate + H2O <=> Formate + Anthranilate (R00988, EC 3.5.1.9). Catalysed by arylformamidase: AFMID.
* L-Kynurenine => Anthranilate. L-Kynurenine + H2O <=> Anthranilate + L-Alanine (R00987, EC 3.7.1.3). Catalysed by kynureninase: KYNU.
* L-Kynurenine => 4-(2-Aminophenyl)-2,4-dioxobutanoate. L-Kynurenine + 2-Oxoglutarate <=> 4-(2-Aminophenyl)-2,4-dioxobutanoate + L-Glutamate (R01956, EC 2.6.1.7). Catalysed by kynurenine---oxoglutarate transaminase / cysteine-S-conjugate beta-lyase / glutamine---phenylpyruvate transaminase: KYAT3 (129330170), KYAT1 (129342394); kynurenine/2-aminoadipate aminotransferase: 129336707, AADAT (129336896).
* 3-Hydroxy-L-kynurenine => 4-(2-Amino-3-hydroxyphenyl)-2,4-dioxobutanoate. 3-Hydroxy-L-kynurenine + 2-Oxoglutarate <=> 4-(2-Amino-3-hydroxyphenyl)-2,4-dioxobutanoate + L-Glutamate (R04171, EC 2.6.1.7). Catalysed by kynurenine---oxoglutarate transaminase / cysteine-S-conjugate beta-lyase / glutamine---phenylpyruvate transaminase: KYAT3, KYAT1; kynurenine/2-aminoadipate aminotransferase: 129336707, AADAT.
* 3-Hydroxykynurenamine => 4,8-Dihydroxyquinoline. 3-Hydroxykynurenamine + Oxygen <=> 4,8-Dihydroxyquinoline + Ammonia + Hydrogen peroxide (R04907, EC 1.4.3.4). Catalysed by monoamine oxidase: MAOA (129325685), 129325992.
* 2-Oxoadipate => Glutaryl-CoA. 2-Oxoadipate + CoA + NAD+ <=> Glutaryl-CoA + CO2 + NADH + H+ (R01933, EC 1.2.1.-). Catalysed by dihydrolipoyl dehydrogenase: DLD (129336106); 2-oxoglutarate dehydrogenase E2 component (dihydrolipoamide succinyltransferase): DLST (129323819); 2-oxoadipate dehydrogenase E1 component: DHTKD1 (129335546).
* Glutaryl-CoA => Crotonoyl-CoA. Glutaryl-CoA + Electron-transferring flavoprotein <=> Crotonoyl-CoA + Reduced electron-transferring flavoprotein + CO2 (R02488, EC 1.3.8.6). Catalysed by glutaryl-CoA dehydrogenase: GCDH (129346559).
* Crotonoyl-CoA => (S)-3-Hydroxybutanoyl-CoA. (S)-3-Hydroxybutanoyl-CoA <=> Crotonoyl-CoA + H2O (R03026, EC 4.2.1.17). Catalysed by enoyl-CoA hydratase: ECHS1 (129332188); enoyl-CoA hydratase / 3-hydroxyacyl-CoA dehydrogenase / 3,2-trans-enoyl-CoA isomerase: EHHADH (129331804); enoyl-CoA hydratase / long-chain 3-hydroxyacyl-CoA dehydrogenase: HADHA (129336067).
* (S)-3-Hydroxybutanoyl-CoA => Acetoacetyl-CoA. (S)-3-Hydroxybutanoyl-CoA + NAD+ <=> Acetoacetyl-CoA + NADH + H+ (R01975, EC 1.1.1.35). Catalysed by 3-hydroxyacyl-CoA dehydrogenase: HADH (129337068); enoyl-CoA hydratase / 3-hydroxyacyl-CoA dehydrogenase / 3,2-trans-enoyl-CoA isomerase: EHHADH.
* Acetoacetyl-CoA => Acetyl-CoA. 2 Acetyl-CoA <=> CoA + Acetoacetyl-CoA (R00238, EC 2.3.1.9). Catalysed by acetyl-CoA C-acetyltransferase: ACAT2 (129323570), ACAT1 (129325535).
* 5-Hydroxy-L-tryptophan => 5-Hydroxy-N-formylkynurenine. 5-Hydroxy-L-tryptophan + Oxygen <=> 5-Hydroxy-N-formylkynurenine (R02702, EC 1.13.11.52). Catalysed by indoleamine 2,3-dioxygenase: IDO2.
* 5-Hydroxy-N-formylkynurenine => 5-Hydroxykynurenine. 5-Hydroxy-N-formylkynurenine + H2O <=> 5-Hydroxykynurenine + Formate (R04911, EC 3.5.1.9). Catalysed by arylformamidase: AFMID.
* 5-Hydroxykynurenine => 5-Hydroxykynurenamine. 5-Hydroxykynurenamine + CO2 <=> 5-Hydroxykynurenine (R04909, EC 4.1.1.28). Catalysed by aromatic-L-amino-acid/L-tryptophan decarboxylase: DDC.
* 5-Hydroxykynurenamine => 4,6-Dihydroxyquinoline. 5-Hydroxykynurenamine + H2O + Oxygen <=> 4,6-Dihydroxyquinoline + Ammonia + Hydrogen peroxide + H2O (R04908, EC 1.4.3.4). Catalysed by monoamine oxidase: MAOA, 129325992.
* Serotonin => 5-Hydroxyindoleacetaldehyde. Serotonin + H2O + Oxygen <=> 5-Hydroxyindoleacetaldehyde + Ammonia + Hydrogen peroxide (R02908, EC 1.4.3.4). Catalysed by monoamine oxidase: MAOA, 129325992.
* 5-Hydroxyindoleacetaldehyde => 5-Hydroxyindoleacetate. 5-Hydroxyindoleacetaldehyde + NAD+ + H2O <=> 5-Hydroxyindoleacetate + H+ + NADH (R04903, EC 1.2.1.3). Catalysed by aldehyde dehydrogenase (NAD+): ALDH16A1, ALDH2, ALDH3A2; aldehyde dehydrogenase family 9 member A1: 129324783, 129324901, 129330169; aldehyde dehydrogenase family 7 member A1: ALDH7A1.
* 5-Hydroxyindoleacetate => 5-Methoxyindoleacetate. S-Adenosyl-L-methionine + 5-Hydroxyindoleacetate <=> S-Adenosyl-L-homocysteine + 5-Methoxyindoleacetate (R04905, EC 2.1.1.4). Catalysed by acetylserotonin O-methyltransferase: 129326071, 129326177, 129326459, 129326477, ASMT.
* 5-Hydroxyindoleacetaldehyde => 5-Hydroxyindoleacetate. 5-Hydroxyindoleacetaldehyde + Oxygen + H2O <=> 5-Hydroxyindoleacetate + Hydrogen peroxide (R04904, EC 1.2.3.1). Catalysed by aldehyde oxidase: 129323628, 129324156, 129324707, 129324994, 129329162.
* Serotonin => Formyl-5-hydroxykynurenamine. Serotonin + Oxygen <=> Formyl-5-hydroxykynurenamine (R02909, EC 1.13.11.52). Catalysed by indoleamine 2,3-dioxygenase: IDO2.
* Melatonin => Formyl-N-acetyl-5-methoxykynurenamine. Melatonin + Oxygen <=> Formyl-N-acetyl-5-methoxykynurenamine (R03628, EC 1.13.11.52). Catalysed by indoleamine 2,3-dioxygenase: IDO2.
* Melatonin => 6-Hydroxymelatonin. Melatonin + [Reduced NADPH---hemoprotein reductase] + Oxygen <=> 6-Hydroxymelatonin + [Oxidized NADPH---hemoprotein reductase] + H2O (R03629, EC 1.14.14.1). Catalysed by cytochrome P450 family 1 subfamily B1: 129332247.
* Tryptamine => Indole-3-acetaldehyde. Tryptamine + H2O + Oxygen <=> Indole-3-acetaldehyde + Ammonia + Hydrogen peroxide (R02173, EC 1.4.3.22, 1.4.3.4). Catalysed by monoamine oxidase: MAOA, 129325992; diamine oxidase: AOC1 (129337721).

The pathway described above: Tryptophan metabolism - Eublepharis macularius (Leopard gecko)
KEGG pathway emc00380
Class: Metabolism > Amino acid metabolism

## Modules complete in this genome
* Melatonin biosynthesis, animals, tryptophan => serotonin => melatonin (M00037)
* Tryptophan metabolism, tryptophan => kynurenine => 2-aminomuconate (M00038)
* NAD biosynthesis, tryptophan => quinolinate => NAD (M00912)
